Polypeptide chain elongation in Enterococcus faecium DO

Class: Protein biosynthesis. Proteins placed by automatic annotation (unreviewed entries).

Other members. Genes: efp (HMPREF0351_10474, Q3XX47)
